Organism: Citrus clementina
Source: MapMan bin assignment (PLAZA 5.0)

Genes assigned to this bin (2):
- LOC18039452 (probable histone chaperone ASF1A)
- LOC18053464 (histone chaperone ASF1B)

MapMan bin: Chromatin organisation > histone chaperone activities > histone chaperone (ASF1)
Identifier: 12.2.4
Parent bin: Chromatin organisation > histone chaperone activities
